Organism: Thermaurantimonas aggregans. Proteins placed by automatic annotation (unreviewed entries).

Sub-pathway: glycine from L-serine
Step 1 of 1: glycine hydroxymethyltransferase (EC 2.1.2.1). Genes: glyA (JCM31826_21230, A0A401XNP8)
  (6R)-5,10-methylene-5,6,7,8-tetrahydrofolate + glycine + H2O = (6S)-5,6,7,8-tetrahydrofolate + L-serine [RHEA:15481]

Pathway: glycine biosynthesis (amino-acid biosynthesis) in Thermaurantimonas aggregans.
